Organism: Phyllostachys edulis
Source: MapMan bin assignment (PLAZA 5.0)

Genes assigned to this bin (2):
- PH02Gene22561
- PH02Gene35099

MapMan bin: Chromatin organisation > post-translational histone modification > histone lysine methylation > AOD group histone demethylase activities > lysine-specific demethylase (LDL3)
Identifier: 12.3.3.7.2
Parent bin: Chromatin organisation > post-translational histone modification > histone lysine methylation > AOD group histone demethylase activities
